KEGG_L-GALACTONO-1,4-LACTONE_DEHYDROGENASE
Populus trichocarpa, PlantGSEA

L-galactono-1,4-lactone dehydrogenase

Genes (1):
Potri.016G040300
